Organism: Homo sapiens
Evidence: text mining, prediction, high-throughput screens or automatic expansion of pathway diagrams; not curated as such by hand

Text-mined or predicted regulation:
1. Transcription factors without a cited paper, each regulates transcription of [this gene product]: CTCF, E2F1, EGR1 [PAZAR, DoRothEA confidence D]

Intercellular roles and location: intracellular

Target: ANKRD53
Identifier: Q8N9V6
Protein name: Ankyrin repeat domain-containing protein 53